Selenocompound metabolism - Haploplasma axanthum
KEGG pathway aaxa00450
Organism: Haploplasma axanthum (Prokaryotes > Bacteria > Mycoplasmatota > Haploplasma)
Derived from the reference map by orthology, which does not show that the pathway is active here.
Class: Metabolism > Metabolism of other amino acids

Reactions:
L-Selenocysteine => L-Alanine + Hydrogen selenide. L-Selenocysteine + Reduced acceptor <=> Hydrogen selenide + L-Alanine + Acceptor (R03599, EC 4.4.1.16). Catalysed by cysteine desulfurase / selenocysteine lyase: csd (NCTC10138_00702).
L-Selenocystathionine => Selenohomocysteine. L-Selenocystathionine + H2O <=> Selenohomocysteine + Ammonia + Pyruvate (R04941, EC 4.4.1.13). Catalysed by cysteine-S-conjugate beta-lyase: patB (NCTC10138_00316).
L-Selenomethionine => Selenomethionyl-tRNA(Met). ATP + L-Selenomethionine + tRNA(Met) <=> AMP + Diphosphate + Selenomethionyl-tRNA(Met) (R04773, EC 6.1.1.10). Catalysed by methionyl-tRNA synthetase: metG (NCTC10138_00521).
Selenite => Hydrogen selenide. Hydrogen selenide + 3 NADP+ + 3 H2O <=> Selenite + 3 NADPH + 5 H+ (R03596, EC 1.8.1.9). Catalysed by thioredoxin reductase (NADPH): trxB_2 (NCTC10138_00029).
Methylselenic acid => Methaneselenol. 2 NADPH + 2 H+ + Methylselenic acid <=> 2 NADP+ + 2 H2O + Methaneselenol (R09372, EC 1.8.1.9). Catalysed by thioredoxin reductase (NADPH): trxB_2.
